Phosphatidylinositol signaling pathway in Phasianus colchicus

Class: Signal transduction. Proteins placed by automatic annotation (unreviewed entries).

Member. Genes: ENSPCLG00000003371.1 (A0A669P506)
  1D-myo-inositol 3,4-bisphosphate + H2O = 1D-myo-inositol 3-phosphate + phosphate [RHEA:43388]
Member. Genes: INPP4A (A0A669QLY3)
  1D-myo-inositol 3,4-bisphosphate + H2O = 1D-myo-inositol 3-phosphate + phosphate [RHEA:43388]
  1D-myo-inositol 1,3,4-trisphosphate + H2O = 1D-myo-inositol 1,3-bisphosphate + phosphate [RHEA:43392]
Member. Genes: INPP4A (A0A669QIY2)
  1D-myo-inositol 1,3,4-trisphosphate + H2O = 1D-myo-inositol 1,3-bisphosphate + phosphate [RHEA:43392]
  1D-myo-inositol 3,4-bisphosphate + H2O = 1D-myo-inositol 3-phosphate + phosphate [RHEA:43388]
